Regulon: Traes_2BL_B397F2CE3 targets (part 11 of 11)
Species: Triticum aestivum
Database: PlantRegMap

Genes with the motif in their promoter, continued:
Traes_6BS_3D918779D, EPlTAEG00000002774, Traes_2DL_3592B1025, Traes_2BL_FC2924B96, Traes_2DL_DF9860C0E, Traes_4AL_AF3BE0639, Traes_7DS_1D4E52BA5, Traes_2AS_B365561A9, Traes_1AS_8B624F2DA, Traes_6AL_F08685AC5, Traes_5DL_09FC2342F, TRAES3BF279600050CFD_g, Traes_4BL_047C6F1E8, Traes_2BS_24B1D487E, Traes_4AL_F70256184, Traes_1AL_BA617FA40, Traes_4DL_ED3A01AA1, Traes_1BS_2DCFA2753, Traes_6AL_0A74A5AC2, Traes_1DS_4059A1EB5, Traes_6AS_96144E9A3, Traes_4BS_16D02FC1F, TRAES3BF068500060CFD_g, TRAES3BF168900060CFD_g, Traes_1BL_34B88BA0F,
Traes_6AS_402CF2B3F, Traes_4DS_510828BD3, Traes_4AS_0852A882E, Traes_2AL_D12464ADB, Traes_2DL_622F4AD96, Traes_4AL_EE0B0770C, Traes_4BS_E01447688, Traes_2BS_7D0EA7319, Traes_7DL_2C70F034C, Traes_4BL_6C6036EB6, Traes_5AS_8E72780D9, Traes_1AL_BC49C38C1, Traes_3DS_E799C6C56, EPlTAEG00000005217, Traes_3AS_AD30A81A8, Traes_5DL_6BBB9F9BA, Traes_5BL_41F9FAA36, TRAES3BF074900040CFD_g, Traes_5BS_8A188BC5A, Traes_6DS_65C9FD79A, Traes_2BL_77DF3B562, Traes_7DL_633231428, Traes_2AL_D2861ED1F, Traes_1DS_5E944B531, Traes_5DL_DAED86B86,
Traes_5AL_F49663738, Traes_6AL_857D5AAEB, Traes_6AL_93EDE3711, Traes_5AL_9FA113D1E, Traes_2DL_361BBE2FF, Traes_2DL_798325B41, Traes_6AS_E8AEEB7F7, Traes_4AL_8326536F6, TRAES3BF068600060CFD_g, Traes_3DL_71FAE056C, Traes_2AL_EEE83EFB2, Traes_1BL_0EE51E57F, TRAES3BF007400060CFD_g, Traes_4AL_F35369E96, Traes_2AS_90E3B2E76, Traes_4DL_D5982E5C6, Traes_4DL_0809F81DA, Traes_5AL_1DAA9519F, TRAES3BF058100160CFD_g, Traes_7DL_21CCF6E42, Traes_1AS_3451447E0, Traes_5DS_62F44BE2B, Traes_1BL_C4B45693E, Traes_1AS_4A4AF5B9D, Traes_6AL_32972632A,
Traes_2DS_166284A43, TRAES3BF082800080CFD_g, Traes_2AL_B0BFE9579, Traes_6DS_C1F9EAF02, TRAES3BF157000100CFD_g, Traes_1AL_9FA78D096, Traes_4AL_97FC445F4, Traes_2AS_A0DB105481, Traes_6AL_C977B637C, TRAES3BF111600170CFD_g, Traes_1BL_794E99FF5, Traes_6DS_DC698DBA3, TRAES3BF113100040CFD_g, Traes_6AS_6319EDE3D, Traes_3DL_EF7248649, EPlTAEG00000009293, TRAES3BF270500120CFD_g, Traes_1BS_4C3003BC5, TRAES3BF075800140CFD_g, Traes_5DL_3DC0ED961, Traes_6BS_F7467724F, Traes_6AL_D9EA9DEC9, Traes_7AS_96CEAC192, TRAES3BF091100090CFD_g, TRAES3BF151900060CFD_g,
Traes_6AL_3AA267C9E, Traes_7DL_D4D8DC2EA, Traes_5DL_9E1A2158A, Traes_4DL_89E7DEB82, Traes_3AS_02FBA2155, Traes_4AL_C3D637A15, Traes_5BL_FD7E78F1A, Traes_6DL_F7015CE89, Traes_1BL_FD7FF84B6, Traes_7DS_342F25C32, Traes_4BS_43BFC7653, Traes_3B_7F8E08668, Traes_2AS_5A8A369CB, Traes_2AL_B85F1994E, Traes_1BL_59F026F63, Traes_7DL_A71E2D464, TRAES3BF077900060CFD_g, Traes_5BL_8783A50DA, Traes_2DS_4F83E987A, Traes_1BL_7D371727A, TRAES3BF044200250CFD_g, Traes_2DL_2613357A6, Traes_6AL_D031DC544, Traes_7DL_AF8F31A6B1, Traes_2AL_C4C92DC75,
Traes_6BS_678D90F4F, Traes_1AS_8DB13D926, Traes_4AS_F8DB6475B, TRAES3BF056900010CFD_g, Traes_1AL_60485360E, TRAES3BF048500010CFD_g, TRAES3BF104900090CFD_g, TRAES3BF002700040CFD_g, TRAES3BF171500060CFD_g, TRAES3BF012800070CFD_g, Traes_5BL_5082542FB, Traes_4DS_51F51A043, Traes_1AS_C7D489C03, TRAES3BF082600040CFD_g, Traes_5BL_FF1CDA020, Traes_7BS_ED1012B35, TRAES3BF090100050CFD_g, Traes_5DL_CDF98F11F2, Traes_2BS_CCF195D52, Traes_2AS_6B8CE04FD, Traes_6AL_D0C41942F, Traes_7AL_4F4A15171, Traes_2BS_D2A3A5041, Traes_1AL_996BDEFEC, Traes_5AL_74F37B502,
Traes_5BL_7F0D3CF82, Traes_2DL_317A97496, EPlTAEG00000008628, Traes_1BS_C272880E8, Traes_2BL_7FED20CE5, Traes_5DL_01914CDDD, Traes_6BL_5E333EE501, Traes_1AL_59BD0E405, Traes_7DS_F39A5C793, Traes_4AL_BE200647B, Traes_5BL_7A5C5CCCB, Traes_4DL_5DFA8F49C, Traes_5BL_50E6D0200, Traes_2BL_BFA75D761, Traes_3B_6AC9160EB, TRAES3BF090100060CFD_g, Traes_3AS_FFF8528F5, EPlTAEG00000003625, Traes_4DS_8102D96DE1, Traes_3AL_3DBA1DA98, Traes_1DS_A72C83E4B, Traes_4AL_AE1C2F50D, EPlTAEG00000001844, Traes_5BL_D08E8FE651, Traes_5BL_4DFC096CB,
Traes_1DS_470DA9B46, Traes_5DL_F32936F9C, TRAES3BF012800030CFD_g, Traes_4AL_9E0D1CFA6, Traes_5DL_F5F948B79, Traes_5BL_CEA21A155, TRAES3BF155700050CFD_g, TRAES3BF027500010CFD_g, TRAES3BF047500030CFD_g, TRAES3BF099800020CFD_g, Traes_1BS_90AEC8678, Traes_5BS_24983A82D, Traes_2AL_1B43EA59E, Traes_7DL_B2FDF51B3, Traes_1DS_D65AB6BF8, Traes_7BS_09B890DD6, Traes_2AL_0F6C79FDA, Traes_7BL_9AB6B21C7, Traes_1BL_864110630, Traes_3DS_EE2651C2C, Traes_4DS_26A2F2B07, Traes_6DL_3FAF7D4A9, Traes_5BL_8FD1FB0E1, Traes_1BL_B27FBEFE0, TRAES3BF021300040CFD_g,
Traes_1AL_1CCFB58D8, EPlTAEG00000004238, Traes_2AS_6B87503C9, Traes_2BS_169BEF991, Traes_6AL_7EA1058D8, Traes_6BL_1EA20D10A, Traes_5BL_63BE8E19B, Traes_7AS_EA2CCE18A, Traes_6AS_A7E73184D, Traes_2DS_F0508B970, Traes_5AL_3CF63A1F6, Traes_1AL_0E8C80401, Traes_6AS_236AF32FD, Traes_5BL_01C75B9B9, Traes_1BL_77727C83A, Traes_1DL_23BC091FA, Traes_6AL_50F1E1AF4, TRAES3BF035900030CFD_g, Traes_2BL_DB7F83A6A, Traes_5BS_2E3C6FD91, Traes_4DL_CD9F2C6A5, Traes_1BL_0BF7D21D4, Traes_6DS_A84036608, Traes_4AL_F86AA1EB8, Traes_5BS_94D29AABF,
TRAES3BF024300150CFD_g, Traes_2AS_76163A005, TRAES3BF057600100CFD_g, Traes_1BL_72EC293D2, Traes_6AL_25E0D628A, Traes_5BL_1FC1D39AF, Traes_6AS_AE7376F74, Traes_6AL_182AC0B59, Traes_5BS_47DF8FE89, Traes_5BL_907D7067C, Traes_1BL_88065F59A, Traes_2AL_B25331E87, Traes_1BS_9DCBAC6D4, Traes_7BS_C41E4FB35, TRAES3BF009800020CFD_g, TRAES3BF133600030CFD_g, Traes_6DL_1072A547C, Traes_5DS_513F2CF69, Traes_5BL_F977DE803, Traes_6DS_C552E63B3, TRAES3BF048700110CFD_g, Traes_4DS_F061A7F53, Traes_5BL_8DF4FE5A9, Traes_6AL_E3045120A, EPlTAEG00000005704,
TRAES3BF098800010CFD_g, TRAES3BF060400020CFD_g, Traes_4DL_C790B71C7, Traes_7BL_FB18085F9, TRAES3BF046100030CFD_g, Traes_4AL_6DD79C11B, TRAES3BF117200030CFD_g, TRAES3BF056900040CFD_g, Traes_4DS_676CACEAC, Traes_5BL_91FBE67D3, Traes_1BL_02E3C19EE, TRAES3BF279000010CFD_TG, TRAES3BF146000030CFD_g, Traes_5AS_0D6F7A22A, Traes_5AL_F794DA971, Traes_4AL_9726307FF, Traes_2BL_5CDB98C6D, Traes_4DL_E137FFCE8, TRAES3BF160900010CFD_g, Traes_6AL_752E603221, Traes_3B_84173F0FA, Traes_2DS_A63DED725, Traes_5BL_3DC0729AB, Traes_2BL_525426474, Traes_1AL_E71320B7B,
Traes_2BL_1F6F67F99, Traes_5AL_54F60C317, Traes_1AL_650719210, Traes_5DL_EFA1D5718, Traes_1BS_A1BC9EE55, Traes_5BL_1EA9B7C69, Traes_7BL_E1732248F, Traes_2DL_D5377D922, Traes_6AS_95E320D93, Traes_1DS_55E91A134, TRAES3BF045500010CFD_g, Traes_5BL_D8B1C67B3, Traes_2DL_3954253AF, Traes_7AL_84F34A1C2, TRAES3BF139100030CFD_g, EPlTAEG00000007120, Traes_2BL_3DDB1826B, Traes_2BL_C051606EA, TRAES3BF035300090CFD_g, Traes_6BS_AABC595C0, Traes_6DL_261D8EB95, Traes_2BS_530AC6129, Traes_2DS_82E5468C9, Traes_3AL_350DFFE84, Traes_5AL_F2258FD30,
Traes_5AL_30E203667, TRAES3BF031900040CFD_g, Traes_6BL_322DA92B5, Traes_1AL_0C4569D17, TRAES3BF067800230CFD_g, Traes_7DS_BAA539E8E, Traes_2AL_B01F4C113, EPlTAEG00000000772, Traes_2AL_093F07B38, Traes_1AL_FEB1460B9, Traes_2AS_600F98C3A, Traes_3AS_B3729DDF2, Traes_6AS_674971763, Traes_2AL_16CF7A3BA, TRAES3BF010200130CFD_g, TRAES3BF052000020CFD_g, TRAES3BF035200200CFD_g, Traes_5BL_9C1504362, Traes_2BL_4884CEEC8, Traes_2AS_AECAEF089, Traes_5DL_34840E018, Traes_7AL_94E986FD4, Traes_5BL_CC5BEE88D, Traes_5BL_91A57CFD8, Traes_2BL_1C6F53F3D,
Traes_6AS_6FE528AD1, Traes_5BL_F35F8B2D1, Traes_7DS_2248D4A5B, Traes_4AL_4F0F8EB79, Traes_2DL_3206BE2E31, Traes_3B_AFADAD03B, Traes_2BS_5C4874CFE, Traes_4DL_CE632E81D, Traes_2BS_E953471B8, Traes_7DL_7ECB52BDC, TRAES3BF060200040CFD_g, Traes_4BL_90C56578D, Traes_3AL_730255B9F, Traes_6DL_D8FAF314B, Traes_1AS_C19CF8831, Traes_6DL_6BBA963FA, Traes_5BS_B590A9E51, EPlTAEG00000002525, Traes_4BL_E186EF346, Traes_7AL_3C02C0206, Traes_2BS_7575CBD10, Traes_5BS_105744652, Traes_4DL_87A59704D, Traes_3DL_72D57C857, Traes_2BS_53A96EF41,
Traes_2AL_8A5F3A439, Traes_2AS_12056A9E3, TRAES3BF098600040CFD_g, Traes_2BL_1D4409288, Traes_5DS_4EF52E6D5, Traes_4BL_CFD682460, Traes_6DS_2F1995526, Traes_7BL_C4DB71472, Traes_4BL_CD3D0F2B4, Traes_4BS_691474F5B, Traes_4AS_9F4E1225F, TRAES3BF144700090CFD_g, Traes_2AL_E5A33D194, Traes_1BL_F6FEB6636, TRAES3BF089000080CFD_g, Traes_5DS_2D5BBEAAE, TRAES3BF136100040CFD_g, TRAES3BF098900030CFD_g, Traes_1DS_6FF709A49, TRAES3BF059400030CFD_g, Traes_4DS_F16139A9C, Traes_5DL_1530D705E, Traes_2AL_020E7FD5A, Traes_2BL_26146B0C8, Traes_1AS_98FDB65CC,
Traes_4BL_F8586F8071, Traes_5DL_BBE1FF420, Traes_2AL_0C4E218C4, TRAES3BF042100190CFD_g, TRAES3BF242100010CFD_g, Traes_1BS_3C7F75D5F, TRAES3BF261600030CFD_g, Traes_7DL_31A23053A, TRAES3BF071100040CFD_g, Traes_5AL_01329A110, Traes_6BL_792759E85, Traes_4BL_CB7BBC8A1, TRAES3BF041000150CFD_g, Traes_2AS_48DA475B0, Traes_2AL_69A27C408, Traes_5BL_AAE5B3832, TRAES3BF087700010CFD_g, Traes_4DL_3FBD1B99B, Traes_2BL_8899E3D8C, Traes_2BS_88CF42F2E, EPlTAEG00000004749, Traes_5BL_17B57B39D, Traes_7BL_56B80DB6F, Traes_4AL_93F44F20D, TRAES3BF015600020CFD_g,
Traes_3AS_75FA790C4, Traes_2BS_1CEE22532, Traes_5DL_A4599E8A7, Traes_2BS_EB4CD637D, Traes_6AS_0E1CF2A881, Traes_5DS_1F610E80B, Traes_2BL_CA7E1239C, EPlTAEG00000006895, Traes_5DL_5797A124C, Traes_2BL_C426F3822, Traes_2AS_FE8CA85C9, EPlTAEG00000009191, TRAES3BF060500220CFD_g, Traes_5DL_DAA202B82, Traes_4AL_A40525A54, Traes_6DS_D8300E50E, Traes_2BS_E45C63342, Traes_1DS_810C7F474, Traes_3B_7DB905F3C, Traes_5BS_9FE1E88B8, TRAES3BF110000020CFD_g, TRAES3BF029100010CFD_g, TRAES3BF011000020CFD_g, Traes_4AL_60DF5384D, Traes_2AS_45F4F06FB,
Traes_2BL_32439B4F3, TRAES3BF073600090CFD_g, Traes_7BS_B9269F1F6, TRAES3BF033900080CFD_g, Traes_2BL_FE99DAD2C, Traes_6DS_07853481B, Traes_2AS_83019C050, Traes_1AL_051FE2815, Traes_2AS_529825553, Traes_5BL_E8D36EEA8, Traes_4DL_2C517E8D4, TRAES3BF019000040CFD_g, Traes_5BL_8112F0DD3, Traes_6BL_F8CC1424D, Traes_7AS_833EEDCFF, Traes_5BL_E7F182F88, Traes_5DL_D314E9749, Traes_6DL_AB806B5E5, TRAES3BF043700050CFD_g, Traes_2AL_44D8A985E, Traes_1DS_6986ED5F8, Traes_7AL_3BD403D4B, Traes_2BL_2A661DF3C, TRAES3BF056800100CFD_g, TRAES3BF020200050CFD_g,
Traes_6AS_1B62A022B, Traes_4BL_B3A1B8342, Traes_1AL_B9509537F, Traes_1DL_581C5EBEA, Traes_1AL_772113B31, Traes_2DL_92A656D6C, Traes_5DL_6BF85DB4D, Traes_1BS_124CD1527, TRAES3BF234900010CFD_g, TRAES3BF143500010CFD_g, TRAES3BF156800010CFD_g, Traes_4AL_50F84245B, TRAES3BF039600130CFD_g, TRAES3BF176500020CFD_g, Traes_1BL_4DAEB4A34, Traes_6AS_B1E4A3FAB, Traes_4AL_4379980D7, TRAES3BF066100080CFD_g, Traes_6BS_5128893A9, Traes_2BL_52D693373, Traes_4DL_9C377A97B, Traes_6AL_41C57BD86, Traes_4DL_9BD4A9542, Traes_1AL_D10D533C3, Traes_4DL_F3005516A,
Traes_6AL_1FA678952, Traes_2DL_207FB413F, Traes_1DS_2CEAF00C3, Traes_5DL_BE801C3B3, Traes_1AL_502E34D07, Traes_5BL_85A753B5D, Traes_4AL_6B540C95C, TRAES3BF027200020CFD_g, Traes_2AS_4ABF31B89, Traes_6AS_0CD8379D0, Traes_6AS_6C7C4893E, TRAES3BF012100020CFD_g, Traes_4AL_862B77F1D, Traes_5BL_3A1A752B7, Traes_4AL_85A871356, Traes_2BL_5BBA6FCEF, TRAES3BF084900020CFD_g, TRAES3BF075600020CFD_g, TRAES3BF161200020CFD_g, Traes_1DS_EB3B57A30, Traes_5DS_B794DCAD0, Traes_4DL_5E5456E3A, Traes_6AS_63E14DFFC, Traes_5DL_5AC9B1908, EPlTAEG00000002039,
Traes_3AS_6D6ECD59F, Traes_2DL_611BC53C7, Traes_4DS_3D22096F1, TRAES3BF044400080CFD_g, Traes_4AS_3C1F8456C, Traes_4AL_27F54162C, Traes_5DS_A3DAD76D5, Traes_4BS_F353167BD, Traes_1DS_F5BFD47AA1, Traes_2DL_378E24FC1, Traes_2BS_CC6686C54, Traes_1AL_CDD657AB0, TRAES3BF111700090CFD_g, Traes_4DL_A87BBFD01, Traes_4AS_AF461CAEF, Traes_4AL_6A3037137, TRAES3BF045500230CFD_g, Traes_2AS_EC7E6EAF0, Traes_7DS_B8D8503094, Traes_2BL_F44373B20, Traes_4BL_B25B3CE481, Traes_4AL_5D769AED8, Traes_2BL_9E38243B01, TRAES3BF084700020CFD_g, Traes_5BL_81EDE2391,
Traes_4AL_B674B528F, TRAES3BF023900010CFD_g, Traes_4AL_1CD626203, Traes_5BL_B773267F4, Traes_1AS_860F1C549, Traes_4DS_EADE451B1, Traes_6AS_190D559C8, Traes_1BS_7C1BEB3FF, Traes_1BL_5C767DAD9, TRAES3BF060400050CFD_g, TRAES3BF058100050CFD_g, Traes_4BS_F49948B7B, Traes_4AL_30684624B, TRAES3BF073600120CFD_g, Traes_7DL_26A2F4353, Traes_2AL_5C3538C77, Traes_1AL_B049D8AA4, Traes_1AS_36865F81C, Traes_5DS_AB49D55A9, TRAES3BF266400050CFD_g, Traes_7DS_0F9499EB6, Traes_2BL_D372942D1, Traes_6AL_0AFFB6EB0, Traes_5BL_2CF53C06C, Traes_4AL_088D3E9A6,
Traes_6DS_1DBF87531, Traes_5BL_D0CFD6520, Traes_7AL_C0C01CA86, Traes_5BL_F573080E8, Traes_7DL_2632434D91, Traes_2AL_3315250C9, Traes_7DS_884757158, Traes_1AL_CF3021408, Traes_1AL_4F69555EE, Traes_2BS_508A23092, Traes_5BL_F6A325D18, Traes_5BL_2B671FBD2, TRAES3BF111600210CFD_g, Traes_4AS_292B92C84, TRAES3BF016800060CFD_g, Traes_5DL_714654FB4, Traes_6AL_FFDB0BBA3, Traes_1DL_FF8DD1A1A, Traes_2AL_F73AFACB4, Traes_5AL_85F3BE385, Traes_5BS_0C2001BB3, Traes_3AL_91AE60F99, Traes_4AL_BB919E3D0, Traes_1DL_07B0A8064, TRAES3BF058700020CFD_g,
TRAES3BF061100040CFD_g, Traes_2AL_5C33E37B2, Traes_7BS_586D1E6FD, Traes_6DL_D343E8C06, Traes_1AS_6CACE309E, Traes_1AS_D0003358A, EPlTAEG00000000792, Traes_7DS_72E5AEB00, Traes_4BS_9E371CAC8, Traes_6AL_7129D6A64, Traes_2BL_07974A6FC, Traes_5DL_87F629116, Traes_2AL_4815AE4AA, Traes_6AS_E9FDEB4161, Traes_4BL_1FEA56C34, Traes_7BL_FC4603734, TRAES3BF006600050CFD_g, Traes_7DL_3F49AF0E1, Traes_3AS_5A6A8504E, Traes_4AL_0698C0D39, Traes_4BL_103767BF6, TRAES3BF099600160CFD_g, Traes_6DS_7430643D6, Traes_6BL_25C26BDFC, Traes_2DL_2E7C16E68,
TRAES3BF026000070CFD_g, Traes_5BL_87E53DDDB, EPlTAEG00000007274, TRAES3BF000200030CFD_g, Traes_4AS_E0F045938, Traes_2BL_9D40FA607, TRAES3BF012600040CFD_g, Traes_4DS_0A2851AA7, Traes_5DL_5EF05FA72, TRAES3BF097600010CFD_g, Traes_4DS_7A8E5A2B5, Traes_3DS_F163515C2, Traes_6AS_2947CC609, Traes_4AS_39E74A03A, Traes_4DS_258687ACC, Traes_3AL_6771AB197, Traes_5DL_478B2784A, Traes_6DS_15BC0DE00, Traes_1BL_80739998F, Traes_2AL_0784BA198, Traes_2BL_038AD2792, Traes_4BS_39C7CFCD2, Traes_6DL_9D62828AC, Traes_5DL_CA6205A6B, Traes_3B_08348F0C2,
Traes_4BS_2492CBE70, Traes_2BS_E3902D22F, Traes_6AL_CECA03D93, Traes_6AS_605685708, Traes_5DS_9537FD839, Traes_2AL_E3AFEC6501, Traes_4BS_AEEA8250C, Traes_6DL_C5F05FFAD, Traes_5DL_59BE4B778, Traes_5BS_9584239E51, Traes_6DS_5E37DA72B, Traes_3AL_07F1A5484, Traes_6AL_2E1CB2A66, Traes_4BL_42EEB1AAD, EPlTAEG00000007833, Traes_4BS_86704D746, Traes_2AS_6696D43C0, Traes_4BL_8F005532B, Traes_2AS_AB8F65F31, Traes_2AL_F46CE5B09, Traes_4BL_0ED171DF5, Traes_5BL_56B9E776F, Traes_2BS_4345630271, Traes_4BS_E7CF77360, TRAES3BF024100050CFD_g,
Traes_2DL_7940FBA23, Traes_2AL_384C61D8C, Traes_6BS_F162E72F8, Traes_4AL_B9FA07247, Traes_3DS_C8FA6B6A2, Traes_7DL_583DF017B, Traes_1AL_816D5E159, Traes_5AL_B5B1E46AF, Traes_4BL_5DC1FA83D, TRAES3BF066100110CFD_g, Traes_6AL_288540CF3, Traes_4DL_EA0E3A118, Traes_4AL_D2962DC9E, Traes_1DS_32958E4C2, TRAES3BF061600070CFD_g, Traes_2BS_5DAE613CE, Traes_3AL_B363E684D, TRAES3BF052700190CFD_g, TRAES3BF078400010CFD_g, Traes_4AL_846BB7723, Traes_5BL_4CC77D453, Traes_3B_D13138967, Traes_5BL_9FCE2D6DB, Traes_6AS_772C8486E, Traes_5BL_432E6B887,
Traes_4BS_A435E6D76, Traes_7AL_300C4AF7D, TRAES3BF089300150CFD_g, TRAES3BF017000040CFD_g, Traes_2DL_CE97C1E31, Traes_2BS_105744652, TRAES3BF271300010CFD_g, TRAES3BF106000020CFD_g, Traes_5BL_5AED7F9CC, Traes_6DS_422644406, Traes_2DL_E74CDF045, TRAES3BF072600060CFD_g, Traes_4DL_407A6806E, Traes_2DS_F6B4C05C5, Traes_3DS_7F7F46D4B, Traes_5BL_0711776F5, Traes_6BL_82D755454, TRAES3BF042100180CFD_g, Traes_2BL_26CA9BD3B, Traes_2DL_00618F315, Traes_2AL_58A4A8EC7, Traes_1BL_65731CCB9, Traes_1DL_259854693, Traes_2BL_DCE46A22E, Traes_2BL_8528DAC4D,
Traes_2BL_F7D351478, Traes_7DS_F5A893DE5, Traes_6AS_E96B97049, TRAES3BF013700050CFD_g, Traes_2BL_AC15FCA03, TRAES3BF008100020CFD_g, Traes_5BL_F63566208, Traes_2BL_788421D47, Traes_5DL_07DC060D1, Traes_5DL_070AF3F74, Traes_4AL_6DA775F02, Traes_4AS_A79A68739, Traes_2BL_D740F091E1, Traes_2AL_D141468B4, Traes_5BL_F892F7269, Traes_5BS_9DF49D4F4, Traes_7AS_5F31DACE1, EPlTAEG00000002915, Traes_4AL_4958FAA68, Traes_4BS_13566D854, TRAES3BF035300010CFD_g, Traes_4AL_BAB6D28F8, TRAES3BF080100150CFD_g, Traes_2AL_13A5B9506, TRAES3BF078700140CFD_g,
Traes_2BL_AB5025D19, Traes_2BS_584CC2068, Traes_7AS_F9A16EC34, Traes_7BL_DF24D46E6, Traes_4BL_DA8EB84A0, Traes_2DL_958533E92, Traes_5BS_65843C3D8, Traes_4DL_C1BF83ECD, TRAES3BF087900020CFD_g, Traes_5DS_0B17FFD55, EPlTAEG00000007152, Traes_2AS_CC66CC1C7, Traes_5BL_6C491BB80, Traes_4BS_BB26E5EE1, Traes_6AS_85133E85F, Traes_5DS_9FD492B47, Traes_4AS_6DA7ECA49, TRAES3BF108400020CFD_g, Traes_5BL_AC016C8E2, TRAES3BF060500190CFD_g, Traes_5DL_441DD388D, Traes_6AS_A363FB33E, Traes_6BL_7C79272801, Traes_4DS_FB624B2E7, Traes_7AL_DE759149B,
Traes_7AL_49FCA115B, Traes_1AL_60E2BFEA71, Traes_2BL_ADC8B1888, TRAES3BF090100030CFD_g, TRAES3BF137900020CFD_g, Traes_5BL_4B55FFD72, Traes_3AS_D50C8E907, Traes_5BS_83CDABBCF, TRAES3BF101500010CFD_g, TRAES3BF087800020CFD_g, Traes_4DL_BC7EB3851, Traes_5BS_BD4C91D5B, Traes_2AS_2665FACE9, Traes_2AS_5A9348E72, Traes_7DL_94FD713B2, Traes_4DS_85637526F, Traes_7AL_EAE52A86A, TRAES3BF201400060CFD_g, Traes_2AL_48CB2E2A7, Traes_5DL_643C4524A, Traes_2AL_5744581B5, EPlTAEG00000001368, Traes_2DL_BD6982F06, Traes_7DS_57C5B8361, Traes_6BS_8763579A7,
Traes_4BL_63E59C0EE, Traes_2BL_3F498BBF2, TRAES3BF084500020CFD_g, Traes_4AS_6411D2E1F, Traes_5BL_683438ECC, Traes_6DS_C3091355F, Traes_7DS_CB456F5FF, Traes_6DL_714C5FC00, Traes_5BL_8F098E421, Traes_6AL_0A83F4D11, Traes_7DS_2545C4835, Traes_1AL_E47AEEA86, Traes_3AL_517E3BA78, TRAES3BF016800030CFD_g, Traes_1BL_6F0F704B0, Traes_6BS_01B608644, Traes_6DS_B7BE8536D, Traes_6DL_074DBBE24, Traes_6DS_3FEEFA0CA, TRAES3BF062700020CFD_g, Traes_3B_1396EA938, Traes_5BL_A595B1943, TRAES3BF044100050CFD_TG, Traes_4DL_945F075C9, Traes_5DL_C54B425D7,
Traes_4AL_2972B9FCD, Traes_5BS_BF3C2FF6B, Traes_1AL_E536A80CD, EPlTAEG00000001200, Traes_5BL_283E81228, Traes_6AL_16AF58089, Traes_4AL_52C5B673D, Traes_4BS_363B081EB, EPlTAEG00000000898, Traes_1BS_1F3A1A49E, Traes_1BL_59629F72F, Traes_2AS_812F96267, Traes_7DL_62ADC1432, Traes_4BL_6D12C80B0, Traes_4DS_C179A7CA5, Traes_7AL_612AA01DC, Traes_6BL_7A33EADA3, Traes_5BL_174D06810, Traes_4BS_E17A35753, TRAES3BF076900070CFD_g, Traes_5DS_AB285A6A9, Traes_5BL_FC592C8CC, Traes_5AL_C4B4147FA, Traes_6DL_D138ABD41, Traes_2DL_E16293BA8,
Traes_5DL_409592289, Traes_4AS_EC3ECC462, Traes_2AS_DD3028590, Traes_6AS_E2A8B7A3E, TRAES3BF073700020CFD_g, Traes_7BS_82A6F281A, Traes_2AL_30BE9A333, Traes_4DL_CC2F5925C, Traes_2BL_C4457E395, Traes_1AL_C234E74C5, Traes_4BL_E10E27E27, Traes_6DL_241D10DDA, Traes_4DS_EFA2D6F19, Traes_2DL_A8F2F635C, Traes_6AL_4666D9237, Traes_4AS_147020D73, Traes_4AS_FD1BF59C6, Traes_5DL_F927CA557, Traes_6BL_BF811BFE6, TRAES3BF011700130CFD_g, Traes_3AS_E8BB7E115, Traes_6DL_5B1D4DBF5, Traes_2DS_795D042B8, Traes_2DL_9A5596BB0, Traes_7DS_E72022CF7,
Traes_1AL_EEF9D88DA, TRAES3BF099000060CFD_g, Traes_5AL_0A1176C4F, Traes_5DL_1BD903719, Traes_4BS_207791115, Traes_1BL_1D19EF255, Traes_2BS_42897F765, Traes_4BS_D5FACEFF91, Traes_2DL_7D9B268A1, Traes_5AS_C042582C2, Traes_1BS_7D76D695B, Traes_5BL_F790EA5C3, Traes_4DS_6F6CAA881, Traes_5DS_1DD805DCE, TRAES3BF138600040CFD_g, Traes_4BL_6F068328B, Traes_2DS_DE9475523, Traes_5BL_EA85CB6BC, Traes_4BS_C94D97F08, Traes_4BL_7DA2E017F, Traes_4BS_ACD70539F, Traes_6DS_9A2599CC3, TRAES3BF003100060CFD_g, TRAES3BF048500030CFD_g, TRAES3BF265900010CFD_g,
Traes_4BL_7F70E06E1, Traes_7AL_17EF1FF01, Traes_2DL_9B77AD80B, Traes_4DS_5B29EE3DD, Traes_5DL_7D08D5465, Traes_4DL_81FDCC790, Traes_1BS_A5B41D1FC, Traes_1AS_81D1EF87F, Traes_4DL_E3CDAB32B, Traes_2AL_F1B7B5E4A, Traes_6DS_1FF05042E, Traes_6DL_38B41C198, Traes_1DL_986875DD3, TRAES3BF153000010CFD_g, Traes_4BL_8CD051A5F, Traes_2BL_21DCC181E, Traes_6DL_8B7AE5FF2, Traes_2DL_B5D7431DE, Traes_2DL_BC765BC5F, Traes_7DS_B8D8503093, Traes_6AS_99102B19F, Traes_4BL_833C78FD1, Traes_1BL_B6D397967, Traes_2BL_31BA4BD04, Traes_2AL_69BD23C6B,
Traes_5BS_32C0484DF, Traes_7AL_8F5339EAC, Traes_4BS_27217AD61, Traes_6BL_820B1A800, EPlTAEG00000007246, Traes_5BS_4B7CBAE3F, Traes_3DL_5381F84EF, Traes_4DS_5DF048775, Traes_7AS_D6415CA11, Traes_1AS_FBD1793BD, Traes_2DL_3B5DC606B, TRAES3BF043600130CFD_g, Traes_4BL_D08D5FFB5, Traes_5BL_04768821D, Traes_5BL_0961614CF, Traes_1DL_8A2869298, Traes_7AL_0CFE6B74B, Traes_4AS_1798FE6D6, TRAES3BF010600070CFD_g, Traes_1DL_CC1643F98, TRAES3BF109800010CFD_g, Traes_1AL_254CA360E, Traes_6AL_BFEEFB9EF, Traes_2BS_A26F736F7, Traes_1DL_626FA08462,
Traes_2AL_07B1977B8, Traes_5BL_51C644371, Traes_6DL_4312D18CF, Traes_4BL_0E0F2835C, Traes_2BL_B0DA0AF08, Traes_1AL_123EE6854, Traes_5DL_1F83C9D99, Traes_2AS_738537021, Traes_4BS_6A4AC84DB, Traes_4DS_2DD6AA827, Traes_2AS_B0D5B9AC6, Traes_2DS_3BA30684F, Traes_4AL_C8F8EA97C, Traes_2AL_44B0F2E5E, Traes_1BS_68CB9BCB3, TRAES3BF032400060CFD_g, Traes_2BS_EB770B1F7, TRAES3BF115000040CFD_g, TRAES3BF084900050CFD_g, Traes_2BL_E96E50135, TRAES3BF019300200CFD_g, Traes_6AS_3D002A9AF, Traes_5BS_E63B64042, Traes_5AL_CD9481C81, Traes_7BS_38174E7FD,
Traes_1BL_6A9AD2485, Traes_7DS_A79725C81, Traes_2DS_688B07E1E, Traes_5BS_B5A6A3EF7, TRAES3BF003300010CFD_g, TRAES3BF280400010CFD_g, Traes_4AL_2F6A1ED61, Traes_7AS_2C7102501, Traes_7AL_18EE69735, Traes_5DL_E8E1E454C, Traes_7DL_286C2C80B, Traes_2BL_86707B24C, Traes_5DL_D417BD0E2, Traes_6AS_3994EE3C4, TRAES3BF046400050CFD_g, Traes_7BL_F1DBCFA41, Traes_2AL_D83430259, Traes_2DL_D2D0D127F, EPlTAEG00000006286, Traes_4BS_8FCFA9245, TRAES3BF047500040CFD_g, TRAES3BF032900010CFD_g, Traes_6DS_9354E8627, Traes_7BL_A4A81942D, Traes_4DS_897AD6B19,
Traes_2DL_60E7852F7, TRAES3BF073600130CFD_g, Traes_4BL_C7E9FC18A, Traes_5DL_CF299BAA0, TRAES3BF089800030CFD_g, Traes_6AL_E321E35A0, Traes_6AS_EC7AABE49, TRAES3BF273300080CFD_g, Traes_5BL_9B80DEC84, Traes_2AL_66F133923, Traes_7BS_C2E14D073, Traes_2AS_6EA874806, Traes_4AL_7742FFD9E, TRAES3BF010100020CFD_g, Traes_3AL_25A5F6B55, TRAES3BF077600120CFD_g, Traes_5AS_F882F5C3A, Traes_2BS_9E6782D60, Traes_1BL_C4634A139, Traes_4AL_8952EE772, TRAES3BF137900010CFD_g, EPlTAEG00000004191, Traes_5DL_A9F1C97E3, Traes_7DL_CE35802A0, Traes_4AS_C8375B5E7,
Traes_2BS_C9C1D03CE, Traes_4AS_7C2F7C4F6, Traes_5DS_8EDE92A3C, Traes_2BS_4A791A7F6, Traes_5BL_234DD451E, Traes_6BL_0C13DC137, TRAES3BF012200030CFD_g, TRAES3BF037900040CFD_g, Traes_6DL_7960654CF, Traes_2BL_CBAE87E41, Traes_4BS_7B61E08FC, Traes_6DL_776CE1DCC, Traes_5BL_3E06A51F0, Traes_4DS_BD48EEAD8, Traes_7BL_7CF967A21, Traes_4AS_714D540BA, Traes_1DL_921F2A339, TRAES3BF018100050CFD_g, Traes_4DL_5480AE050, Traes_3B_47C2F5C25, Traes_1BS_DAF83523B, TRAES3BF073600050CFD_g, TRAES3BF083300010CFD_g, Traes_5BL_F05005DE1, Traes_6AS_91025C627,
Traes_7DS_C8A445B39, Traes_1BL_337760BBE, Traes_2BS_93D8EDA831, Traes_6DL_EFFE45766, Traes_2DS_39D33E130, Traes_1DS_A6CE0B5FB, TRAES3BF146000020CFD_g, Traes_5DL_497C59078, Traes_5BS_0F8637ADA, Traes_6BL_2B66F4F31, Traes_2BL_49133055A, TRAES3BF124800020CFD_g, TRAES3BF024700010CFD_NCG, Traes_5BL_213C8B59D, Traes_4BS_0063457D6, Traes_1BL_531A97EB0, Traes_6DS_6D2C07E0F, Traes_2BL_752DE4924, Traes_2AL_581043828, Traes_7DL_4593F74EF, Traes_2BS_4818EA1FF, Traes_1DL_163F89596, Traes_4AL_145D49478, Traes_3DL_A3519FAF7, Traes_6DL_F97DA39AD,
Traes_1DS_2A6443F45, Traes_5AL_BAB11D9B4, Traes_5DL_035CD7486, Traes_5DL_A939132ED, Traes_5DL_D1E86E162, Traes_4AL_747A18E53, Traes_4AL_03FA973CB, TRAES3BF084900010CFD_g, Traes_4AL_B0395ACE3, Traes_1AL_8BA01E8D3, Traes_3B_3C2EB89841, Traes_1AL_D8BA4FB5D, Traes_7DL_6D797FC981, Traes_1BL_3EE8DA875, Traes_6DL_F1602E2D8, TRAES3BF024300070CFD_g, TRAES3BF052700410CFD_g, Traes_2AL_756078246, Traes_4AL_74BBB755F, Traes_5BL_2667F80B61, Traes_6BL_481A2D93E, TRAES3BF011400010CFD_g, Traes_4BL_7514715171, Traes_5BL_FF98120DF, Traes_2BS_DF7826E9C,
Traes_2BL_54954138A, Traes_2AL_68A825535, Traes_4AL_98EA87DFA1, Traes_7AL_043F7AE3F, Traes_6DS_BCE24BE99, Traes_2DL_2B06B2045, TRAES3BF024700050CFD_g, Traes_7AS_AA598441C, Traes_1BL_BD71E8A4C, Traes_5DL_496D47E2A, TRAES3BF016200170CFD_g, Traes_7AS_7277A5D47, Traes_6AL_E2CC7BB46, Traes_7AS_781B697B2, Traes_4DL_A43826645, Traes_1BL_65369F9A4, TRAES3BF128500190CFD_g, Traes_1AL_1FFE39A20, Traes_3DL_71B381509, Traes_2BL_522C7CFD2, Traes_5DL_C53F6D298, Traes_7BL_7E8BDC838, Traes_3AS_B523284D1, TRAES3BF026900010CFD_g, TRAES3BF034800060CFD_g,
Traes_1BL_CD6DA1BD3, TRAES3BF006300070CFD_g, Traes_4BS_E6E48BD2A, Traes_2DL_D6FE35F38, Traes_1AL_D2BCFD121, Traes_1BS_3478EC7C9, Traes_4AL_080706A7E, TRAES3BF091400260CFD_g
